A KEGG organism pathway
Organism: Pangasianodon hypophthalmus (striped catfish) (Eukaryotes > Animals > Fishes > Siluriformes)
The steps and any description are KEGG's general ones. This genome's genes are matched to them by orthology.

## Genes
ide (113538031): insulin-degrading enzyme isoform X1 [K01408; EC 3.4.24.56]
113528003: tumor necrosis factor receptor superfamily member 5-like [K05152]
113528019: tumor necrosis factor receptor superfamily member 14-like [K05152]
nectin1b (113526570): nectin-1 [K06081]
nectin1a (113541747): nectin-1-like isoform X1 [K06081]
itga5 (113530454): integrin alpha-5 [K06484]
itgb3b (113527252): integrin beta-3-like isoform X1 [K06493]
itgb3a (113528642): integrin beta-3-like [K06493]
si:ch73-22o12.1 (113542494): nectin-2 isoform X1 [K06531]
igf2r (113531919): cation-independent mannose-6-phosphate receptor [K06564]

The pathway described above: Virion - Herpesvirus - Pangasianodon hypophthalmus (striped catfish)
KEGG pathway phyp03266
Class: Genetic Information Processing > Information processing in viruses
